A KEGG organism pathway
Organism: Sinorhizobium sojae (Prokaryotes > Bacteria > Alphaproteobacteria > Sinorhizobium)
Projected from a reference pathway through KEGG orthologs, so not all of it need apply to this organism.

Reaction sequence 1 (genes listed for only part of it):
Step 1: L-Glutamate => 4-Aminobutanoate. Reaction R00261. No gene is listed for this step.
Step 2: 4-Aminobutanoate <=> Succinate semialdehyde. 4-Aminobutanoate + 2-Oxoglutarate <=> Succinate semialdehyde + L-Glutamate (R01648, EC 2.6.1.19). Catalysed by 4-aminobutyrate aminotransferase: SJ05684_b51920. Alternatively: 4-Aminobutanoate + Pyruvate <=> Succinate semialdehyde + L-Alanine (R10178, EC 2.6.1.96). Catalysed by 4-aminobutyrate---pyruvate transaminase: SJ05684_b52390.
Step 3: Succinate semialdehyde => Succinate. Succinate semialdehyde + NAD+ + H2O <=> Succinate + NADH + H+ (R00713, EC 1.2.1.16). Catalysed by succinate-semialdehyde dehydrogenase / glutarate-semialdehyde dehydrogenase: SJ05684_b49380, SJ05684_b51940, SJ05684_b52410, SJ05684_b53440, SJ05684_c33820. Alternatively: Succinate semialdehyde + NADP+ + H2O <=> Succinate + NADPH + H+ (R00714, EC 1.2.1.16, 1.2.1.79). Catalysed by succinate-semialdehyde dehydrogenase / glutarate-semialdehyde dehydrogenase: SJ05684_b49380, SJ05684_b51940, SJ05684_b52410, SJ05684_b53440, SJ05684_c33820.

Reaction sequence 2 (genes listed for only part of it):
Step 1: Acetyl-CoA <=> Acetoacetyl-CoA. 2 Acetyl-CoA <=> CoA + Acetoacetyl-CoA (R00238, EC 2.3.1.9). Catalysed by acetyl-CoA C-acetyltransferase: SJ05684_b46700, SJ05684_c01400, SJ05684_c04880, SJ05684_c29520, SJ05684_c32930.
Step 2: Acetoacetyl-CoA + Acetyl-CoA => (S)-3-Hydroxy-3-methylglutaryl-CoA. Reaction R01978. No gene is listed for this step.
Step 3: (S)-3-Hydroxy-3-methylglutaryl-CoA => Acetoacetate + Acetyl-CoA. (S)-3-Hydroxy-3-methylglutaryl-CoA <=> Acetyl-CoA + Acetoacetate (R01360, EC 4.1.3.4). Catalysed by hydroxymethylglutaryl-CoA lyase: SJ05684_b46150.
Step 4: Acetoacetate <=> (R)-3-Hydroxybutanoate. (R)-3-Hydroxybutanoate + NAD+ <=> Acetoacetate + NADH + H+ (R01361, EC 1.1.1.30). Catalysed by 3-hydroxybutyrate dehydrogenase: SJ05684_b57920, SJ05684_c24660.
Step 5: From the product of step 3: Acetoacetate => Acetone. Reaction R01366. No gene is listed for this step.

Further reactions:
Acetoacetate => Acetoacetyl-CoA. ATP + Acetoacetate + CoA <=> AMP + Diphosphate + Acetoacetyl-CoA (R01357, EC 6.2.1.16). Catalysed by acetoacetyl-CoA synthetase: SJ05684_c03150.
Succinate <=> Fumarate. Quinone + Succinate <=> Hydroquinone + Fumarate (R02164, EC 1.3.5.1). Catalysed by succinate dehydrogenase flavoprotein subunit: SJ05684_c31400; succinate dehydrogenase iron-sulfur subunit: SJ05684_c31390; succinate dehydrogenase cytochrome b subunit: SJ05684_c31420; succinate dehydrogenase membrane anchor subunit: SJ05684_c31410.
(R)-Malate <=> Pyruvate. (R)-Malate + NAD+ <=> Pyruvate + CO2 + NADH + H+ (R00215, EC 1.1.1.83). Catalysed by tartrate dehydrogenase/decarboxylase / D-malate dehydrogenase: SJ05684_b49390, SJ05684_b53230.
Pyruvate => (S)-2-Acetolactate. (S)-2-Acetolactate + CO2 <=> 2 Pyruvate (R00226, EC 2.2.1.6). Catalysed by acetolactate synthase I/II/III large subunit: SJ05684_c01790, SJ05684_c21950, SJ05684_c22910; acetolactate synthase I/III small subunit: SJ05684_c21940.
(R)-Acetoin <=> (R,R)-Butane-2,3-diol. (R,R)-Butane-2,3-diol + NAD+ <=> (R)-Acetoin + NADH + H+ (R02946, EC 1.1.1.4). Catalysed by meso-butanediol dehydrogenase / (S,S)-butanediol dehydrogenase / diacetyl reductase: SJ05684_b54230.
Diacetyl => (R)-Acetoin. (R)-Acetoin + NAD+ <=> Diacetyl + NADH + H+ (R02855, EC 1.1.1.303). Catalysed by meso-butanediol dehydrogenase / (S,S)-butanediol dehydrogenase / diacetyl reductase: SJ05684_b54230.
Diacetyl => (S)-Acetoin. Diacetyl + NADH + H+ <=> (S)-Acetoin + NAD+ (R09078, EC 1.1.1.304). Catalysed by meso-butanediol dehydrogenase / (S,S)-butanediol dehydrogenase / diacetyl reductase: SJ05684_b54230.
(S)-Acetoin <=> (S,S)-Butane-2,3-diol. (S,S)-Butane-2,3-diol + NAD+ <=> (S)-Acetoin + NADH + H+ (R03707, EC 1.1.1.76). Catalysed by meso-butanediol dehydrogenase / (S,S)-butanediol dehydrogenase / diacetyl reductase: SJ05684_b54230.
Crotonoyl-CoA <=> (S)-3-Hydroxybutanoyl-CoA. (S)-3-Hydroxybutanoyl-CoA <=> Crotonoyl-CoA + H2O (R03026, EC 4.2.1.150, 4.2.1.17). Catalysed by enoyl-CoA hydratase: SJ05684_c37040; short-chain-enoyl-CoA hydratase: SJ05684_c33300; 3-hydroxyacyl-CoA dehydrogenase / enoyl-CoA hydratase / 3-hydroxybutyryl-CoA epimerase: SJ05684_b46710, SJ05684_c01390.
(S)-3-Hydroxybutanoyl-CoA <=> Acetoacetyl-CoA. (S)-3-Hydroxybutanoyl-CoA + NAD+ <=> Acetoacetyl-CoA + NADH + H+ (R01975, EC 1.1.1.35). Catalysed by 3-hydroxyacyl-CoA dehydrogenase / enoyl-CoA hydratase / 3-hydroxybutyryl-CoA epimerase: SJ05684_b46710, SJ05684_c01390; 3-hydroxyacyl-CoA dehydrogenase: SJ05684_b43550, SJ05684_b47400.
(S)-3-Hydroxybutanoyl-CoA <=> Acetoacetyl-CoA. (S)-3-Hydroxybutanoyl-CoA + NADP+ <=> Acetoacetyl-CoA + NADPH + H+ (R01976, EC 1.1.1.157). Catalysed by 3-hydroxybutyryl-CoA dehydrogenase: SJ05684_b58340, SJ05684_c26620.
(S)-3-Hydroxybutanoyl-CoA <=> (R)-3-Hydroxybutanoyl-CoA (R03276, EC 5.1.2.3). Catalysed by 3-hydroxyacyl-CoA dehydrogenase / enoyl-CoA hydratase / 3-hydroxybutyryl-CoA epimerase: SJ05684_b46710, SJ05684_c01390.
(R)-3-Hydroxybutanoyl-CoA <=> Acetoacetyl-CoA. (R)-3-Hydroxybutanoyl-CoA + NADP+ <=> Acetoacetyl-CoA + NADPH + H+ (R01977, EC 1.1.1.36). Catalysed by acetoacetyl-CoA reductase: SJ05684_c32920.
(R)-3-Hydroxybutanoyl-CoA <=> Poly-beta-hydroxybutyrate. n (R)-3-Hydroxybutanoyl-CoA <=> Poly-beta-hydroxybutyrate + n CoA (R04254, EC 2.3.1.304). Catalysed by poly[(R)-3-hydroxyalkanoate] polymerase subunit PhaC: SJ05684_b53870, SJ05684_c14050.
Poly-beta-hydroxybutyrate <=> (R)-3-((R)-3-Hydroxybutanoyloxy)butanoate. Poly-beta-hydroxybutyrate + H2O <=> Poly[(R)-3-hydroxybutanoate]x + (R)-3-((R)-3-Hydroxybutanoyloxy)butanoate (R05118, EC 3.1.1.75). Catalysed by poly(3-hydroxybutyrate) depolymerase: SJ05684_c16270, SJ05684_c33940.
Maleic acid <=> Fumarate (R01087, EC 5.2.1.1). Catalysed by maleate isomerase: SJ05684_b43210.
2-Hydroxyglutarate <=> 2-Hydroxyglutaryl-CoA. Acetyl-CoA + 2-Hydroxyglutarate <=> Acetate + 2-Hydroxyglutaryl-CoA (R04000, EC 2.8.3.12). Catalysed by glutaconate CoA-transferase, subunit A: SJ05684_b43530; glutaconate CoA-transferase, subunit B: SJ05684_b43520.
meso-2,3-Butanediol <=> (R)-Acetoin. meso-2,3-Butanediol + NAD+ <=> (R)-Acetoin + NADH + H+ (R10505, EC 1.1.1.-). Catalysed by meso-butanediol dehydrogenase / (S,S)-butanediol dehydrogenase / diacetyl reductase: SJ05684_b54230.

Compounds on the reference map, across all species:
Pyruvate; Acetyl-CoA; L-Glutamate; 2-Oxoglutarate; Succinate; Succinyl-CoA; Fumarate; Methanol; Butanoyl-CoA; Acetoacetate; Acetone; Succinate semialdehyde; Butanoic acid; Acetoacetyl-CoA; 4-Aminobutanoate; (S)-3-Hydroxy-3-methylglutaryl-CoA; (R)-Malate; Diacetyl; (R)-Acetoin; Crotonoyl-CoA; 4-Hydroxybutanoic acid; (R)-3-Hydroxybutanoate; (S)-3-Hydroxybutanoyl-CoA; Maleic acid; Butanal; (S)-Acetoin; Propan-2-ol; Vinylacetyl-CoA; Glutaconyl-1-CoA; Butanoylphosphate; 2-Hydroxyglutarate; (R,R)-Butane-2,3-diol; (S,S)-Butane-2,3-diol; 2-Hydroxyglutaryl-CoA; (R)-3-Hydroxybutanoyl-CoA; (R)-3-((R)-3-Hydroxybutanoyloxy)butanoate; (S)-2-Acetolactate; 1-Butanol; Poly-beta-hydroxybutyrate; 3-Butynoate; 3-Butyn-1-al; 3-Butyn-1-ol; 4-Hydroxybutyryl-CoA; Methyl acetate; meso-2,3-Butanediol; Propane; Butane

Name of this pathway: Butanoate metabolism - Sinorhizobium sojae
KEGG pathway esj00650
Class: Metabolism > Carbohydrate metabolism

Related pathways:
Glycolysis / Gluconeogenesis; Citrate cycle (TCA cycle); Alanine, aspartate and glutamate metabolism; Arginine and proline metabolism; Pyruvate metabolism; Vitamin B6 metabolism
